Organism: Platysteira castanea. Proteins placed by automatic annotation (unreviewed entries).

Member: alkylglycerone-phosphate synthase (EC 2.5.1.26). Genes: Agps_1 (DYACAS_R04487, A0A7K5UWJ4), Agps_2 (DYACAS_R04489, A0A7K5UWK1), Agps_0 (DYACAS_R04485, A0A7K5UZJ0)
  a long chain fatty alcohol + a 1-acylglycerone 3-phosphate = a 1-O-alkylglycerone 3-phosphate + a long-chain fatty acid + H(+) [RHEA:36171]

Pathway: ether lipid biosynthesis (glycerolipid metabolism) in Platysteira castanea.
